Organism: Solanum tuberosum
Source: MapMan bin assignment (PLAZA 5.0)

Genes assigned to this bin (1):
- PGSC0003DMG400027635

MapMan bin: Protein homeostasis > ubiquitin-proteasome system > ubiquitin-fold protein deconjugation > ubiquitin deconjugation > UBP deubiquitinase activities > deubiquitinase (UBP25)
Identifier: 19.2.3.1.1.10
Parent bin: Protein homeostasis > ubiquitin-proteasome system > ubiquitin-fold protein deconjugation > ubiquitin deconjugation > UBP deubiquitinase activities
